Organism: Aquilegia coerulea
Source: PlantRegMap
Method: promoter scan with the factor's binding motif, no further support

Genes with the motif in their promoter (467):
Aqcoe0008s0016, Aqcoe0009s0003, Aqcoe0023s0002, Aqcoe0024s0001, Aqcoe0033s0001, Aqcoe0038s0002, Aqcoe0041s0004, Aqcoe1G004500, Aqcoe1G007300, Aqcoe1G016500, Aqcoe1G016600, Aqcoe1G026100, Aqcoe1G043800, Aqcoe1G049100, Aqcoe1G056100, Aqcoe1G056400, Aqcoe1G063800, Aqcoe1G076100, Aqcoe1G076200, Aqcoe1G077100, Aqcoe1G085300, Aqcoe1G096900, Aqcoe1G118900, Aqcoe1G126000, Aqcoe1G138000,
Aqcoe1G141800, Aqcoe1G142700, Aqcoe1G164800, Aqcoe1G167100, Aqcoe1G176300, Aqcoe1G176400, Aqcoe1G177500, Aqcoe1G184300, Aqcoe1G197600, Aqcoe1G206200, Aqcoe1G207500, Aqcoe1G216400, Aqcoe1G219000, Aqcoe1G223200, Aqcoe1G225600, Aqcoe1G232600, Aqcoe1G238400, Aqcoe1G240600, Aqcoe1G247200, Aqcoe1G265000, Aqcoe1G271700, Aqcoe1G278300, Aqcoe1G280800, Aqcoe1G286000, Aqcoe1G295200,
Aqcoe1G299700, Aqcoe1G308600, Aqcoe1G310700, Aqcoe1G318700, Aqcoe1G328800, Aqcoe1G329300, Aqcoe1G332700, Aqcoe1G345300, Aqcoe1G347500, Aqcoe1G347600, Aqcoe1G350800, Aqcoe1G352000, Aqcoe1G356300, Aqcoe1G360400, Aqcoe1G368400, Aqcoe1G382900, Aqcoe1G398700, Aqcoe1G411900, Aqcoe1G416800, Aqcoe1G416900, Aqcoe1G419400, Aqcoe1G427700, Aqcoe1G437800, Aqcoe1G452800, Aqcoe1G467300,
Aqcoe1G470900, Aqcoe1G496800, Aqcoe1G497900, Aqcoe1G498500, Aqcoe1G500200, Aqcoe2G018000, Aqcoe2G026600, Aqcoe2G052100, Aqcoe2G073900, Aqcoe2G074000, Aqcoe2G080100, Aqcoe2G086000, Aqcoe2G086700, Aqcoe2G096200, Aqcoe2G105700, Aqcoe2G112600, Aqcoe2G118600, Aqcoe2G136700, Aqcoe2G150600, Aqcoe2G157900, Aqcoe2G161900, Aqcoe2G163900, Aqcoe2G165300, Aqcoe2G168600, Aqcoe2G188600,
Aqcoe2G189000, Aqcoe2G189500, Aqcoe2G189600, Aqcoe2G190500, Aqcoe2G193300, Aqcoe2G194400, Aqcoe2G210500, Aqcoe2G212300, Aqcoe2G218400, Aqcoe2G218900, Aqcoe2G231500, Aqcoe2G247100, Aqcoe2G248300, Aqcoe2G255600, Aqcoe2G259100, Aqcoe2G262000, Aqcoe2G267900, Aqcoe2G269900, Aqcoe2G272700, Aqcoe2G272800, Aqcoe2G276800, Aqcoe2G282100, Aqcoe2G291000, Aqcoe2G309700, Aqcoe2G319200,
Aqcoe2G324200, Aqcoe2G338000, Aqcoe2G340400, Aqcoe2G355100, Aqcoe2G360000, Aqcoe2G360100, Aqcoe2G362800, Aqcoe2G362900, Aqcoe2G363400, Aqcoe2G365200, Aqcoe2G371500, Aqcoe2G382300, Aqcoe2G395400, Aqcoe2G410900, Aqcoe2G414000, Aqcoe2G427200, Aqcoe2G427300, Aqcoe2G427400, Aqcoe3G002900, Aqcoe3G003800, Aqcoe3G018800, Aqcoe3G034200, Aqcoe3G042000, Aqcoe3G045300, Aqcoe3G055400,
Aqcoe3G058900, Aqcoe3G061500, Aqcoe3G069200, Aqcoe3G074700, Aqcoe3G080100, Aqcoe3G081900, Aqcoe3G083200, Aqcoe3G087400, Aqcoe3G104200, Aqcoe3G109400, Aqcoe3G111200, Aqcoe3G113000, Aqcoe3G116200, Aqcoe3G119000, Aqcoe3G120900, Aqcoe3G134900, Aqcoe3G135700, Aqcoe3G135800, Aqcoe3G146700, Aqcoe3G170400, Aqcoe3G190100, Aqcoe3G194400, Aqcoe3G199400, Aqcoe3G215200, Aqcoe3G217000,
Aqcoe3G219300, Aqcoe3G227500, Aqcoe3G229000, Aqcoe3G229600, Aqcoe3G237700, Aqcoe3G240600, Aqcoe3G250800, Aqcoe3G263300, Aqcoe3G273000, Aqcoe3G274100, Aqcoe3G276400, Aqcoe3G278800, Aqcoe3G284500, Aqcoe3G304900, Aqcoe3G306900, Aqcoe3G310800, Aqcoe3G318800, Aqcoe3G354700, Aqcoe3G359100, Aqcoe3G361700, Aqcoe3G367000, Aqcoe3G382200, Aqcoe3G382300, Aqcoe3G392400, Aqcoe3G398800,
Aqcoe3G399000, Aqcoe3G407800, Aqcoe3G410800, Aqcoe3G415400, Aqcoe3G427500, Aqcoe3G429300, Aqcoe3G432900, Aqcoe3G439400, Aqcoe3G439500, Aqcoe3G441000, Aqcoe4G001300, Aqcoe4G011900, Aqcoe4G018900, Aqcoe4G034000, Aqcoe4G035200, Aqcoe4G038300, Aqcoe4G041600, Aqcoe4G083600, Aqcoe4G088000, Aqcoe4G090200, Aqcoe4G091800, Aqcoe4G099800, Aqcoe4G105200, Aqcoe4G106400, Aqcoe4G117800,
Aqcoe4G133200, Aqcoe4G134600, Aqcoe4G147400, Aqcoe4G148200, Aqcoe4G151700, Aqcoe4G152000, Aqcoe4G158300, Aqcoe4G163900, Aqcoe4G166500, Aqcoe4G168900, Aqcoe4G170700, Aqcoe4G172300, Aqcoe4G172900, Aqcoe4G174100, Aqcoe4G182800, Aqcoe4G183400, Aqcoe4G183600, Aqcoe4G185900, Aqcoe4G192200, Aqcoe4G197800, Aqcoe4G199800, Aqcoe4G201700, Aqcoe4G213300, Aqcoe4G213500, Aqcoe4G217100,
Aqcoe4G217500, Aqcoe4G217900, Aqcoe4G218000, Aqcoe4G222500, Aqcoe4G226000, Aqcoe4G233500, Aqcoe4G244100, Aqcoe4G251700, Aqcoe4G251800, Aqcoe4G259500, Aqcoe4G259800, Aqcoe4G265400, Aqcoe4G293700, Aqcoe4G296200, Aqcoe4G300000, Aqcoe4G305800, Aqcoe4G307500, Aqcoe5G001900, Aqcoe5G042200, Aqcoe5G043000, Aqcoe5G050000, Aqcoe5G053000, Aqcoe5G056100, Aqcoe5G060200, Aqcoe5G060400,
Aqcoe5G069500, Aqcoe5G072300, Aqcoe5G073700, Aqcoe5G076200, Aqcoe5G080800, Aqcoe5G089200, Aqcoe5G105500, Aqcoe5G107900, Aqcoe5G113000, Aqcoe5G117500, Aqcoe5G118400, Aqcoe5G118900, Aqcoe5G122700, Aqcoe5G122800, Aqcoe5G123100, Aqcoe5G124200, Aqcoe5G124400, Aqcoe5G127600, Aqcoe5G131100, Aqcoe5G132500, Aqcoe5G140400, Aqcoe5G142300, Aqcoe5G154000, Aqcoe5G165900, Aqcoe5G173300,
Aqcoe5G177200, Aqcoe5G186600, Aqcoe5G190500, Aqcoe5G198200, Aqcoe5G200100, Aqcoe5G202200, Aqcoe5G206500, Aqcoe5G212400, Aqcoe5G231700, Aqcoe5G238600, Aqcoe5G249200, Aqcoe5G258700, Aqcoe5G258800, Aqcoe5G261400, Aqcoe5G263500, Aqcoe5G270400, Aqcoe5G271100, Aqcoe5G288500, Aqcoe5G292300, Aqcoe5G293200, Aqcoe5G294000, Aqcoe5G296900, Aqcoe5G297600, Aqcoe5G300200, Aqcoe5G303400,
Aqcoe5G313500, Aqcoe5G331200, Aqcoe5G345600, Aqcoe5G354100, Aqcoe5G365500, Aqcoe5G379100, Aqcoe5G389200, Aqcoe5G391800, Aqcoe5G412800, Aqcoe5G419100, Aqcoe5G426100, Aqcoe5G438700, Aqcoe5G438800, Aqcoe5G442000, Aqcoe5G442400, Aqcoe5G450300, Aqcoe5G452400, Aqcoe5G455900, Aqcoe5G458400, Aqcoe5G465900, Aqcoe5G469500, Aqcoe5G474300, Aqcoe5G477700, Aqcoe6G000500, Aqcoe6G000700,
Aqcoe6G002500, Aqcoe6G005900, Aqcoe6G008000, Aqcoe6G011200, Aqcoe6G017900, Aqcoe6G018600, Aqcoe6G024500, Aqcoe6G024600, Aqcoe6G026400, Aqcoe6G035100, Aqcoe6G038600, Aqcoe6G051300, Aqcoe6G058800, Aqcoe6G074200, Aqcoe6G082600, Aqcoe6G084400, Aqcoe6G087000, Aqcoe6G094500, Aqcoe6G100300, Aqcoe6G103100, Aqcoe6G106900, Aqcoe6G116100, Aqcoe6G122700, Aqcoe6G135800, Aqcoe6G155600,
Aqcoe6G156500, Aqcoe6G159000, Aqcoe6G166300, Aqcoe6G186600, Aqcoe6G205800, Aqcoe6G209400, Aqcoe6G212300, Aqcoe6G233300, Aqcoe6G249700, Aqcoe6G251900, Aqcoe6G261100, Aqcoe6G268100, Aqcoe6G268200, Aqcoe6G285000, Aqcoe6G286000, Aqcoe6G286100, Aqcoe6G291100, Aqcoe6G295200, Aqcoe6G300000, Aqcoe6G316700, Aqcoe6G319900, Aqcoe6G329200, Aqcoe7G009000, Aqcoe7G009200, Aqcoe7G016900,
Aqcoe7G022000, Aqcoe7G029800, Aqcoe7G053100, Aqcoe7G059000, Aqcoe7G062700, Aqcoe7G084600, Aqcoe7G117400, Aqcoe7G129300, Aqcoe7G139500, Aqcoe7G140100, Aqcoe7G144400, Aqcoe7G148500, Aqcoe7G153100, Aqcoe7G161000, Aqcoe7G185300, Aqcoe7G198800, Aqcoe7G204000, Aqcoe7G207300, Aqcoe7G208500, Aqcoe7G208900, Aqcoe7G214700, Aqcoe7G220100, Aqcoe7G223200, Aqcoe7G224200, Aqcoe7G225300,
Aqcoe7G228900, Aqcoe7G235400, Aqcoe7G238800, Aqcoe7G243300, Aqcoe7G245200, Aqcoe7G247200, Aqcoe7G256100, Aqcoe7G257900, Aqcoe7G262000, Aqcoe7G263000, Aqcoe7G271100, Aqcoe7G272600, Aqcoe7G274400, Aqcoe7G284900, Aqcoe7G304000, Aqcoe7G310400, Aqcoe7G332300, Aqcoe7G342200, Aqcoe7G345200, Aqcoe7G347900, Aqcoe7G348000, Aqcoe7G363300, Aqcoe7G367700, Aqcoe7G367800, Aqcoe7G382300,
Aqcoe7G393200, Aqcoe7G393600, Aqcoe7G394600, Aqcoe7G405300, Aqcoe7G405500, Aqcoe7G409400, Aqcoe7G418900, Aqcoe7G419000, Aqcoe7G425400, Aqcoe7G428800, Aqcoe7G434000, Aqcoe7G435800, Aqcoe7G435900, Aqcoe7G438600, Aqcoe7G439500, Aqcoe7G441500, Aqcoe7G443900

Regulon: Aqcoe7G157900 targets
